One subsystem of phaeogem Chordaria linearis, a genome-scale metabolic model of Chordaria linearis: 4 reactions and 19 genes.

reaction | equation | compartment | EC | gene rule | PMID
3-hydroxystearoyl-dehydratase | (3R)-3-hydroxyoctadecanoyl-CoA => (2E)-octadec-2-enoyl-CoA + H2O | cytosol | - | C_linearis_contig6_13133_1 | -
Palmitate:CoA ligase (AMP-forming) | palmitate + CoA + ATP => palmitoyl-CoA + diphosphate + AMP | cytosol | - | (C_linearis_contig7_14428_1) or (C_linearis_contig23_5874_1) or (C_linearis_contig5_11584_1) or (C_linearis_contig29_7485_1) or (C_linearis_contig76_15221_1) or (C_linearis_contig57_12652_1) or (C_linearis_contig38_9552_1) or (C_linearis_contig44_10836_1) or (C_linearis_contig31_8327_1) | -
rxn07572 | malonyl-CoA + palmitoyl-CoA + H+ => 3-oxooctadecanoyl-CoA + CO2 + CoA | cytosol | - | (C_linearis_contig63_13599_1) or (C_linearis_contig7_14394_1) or (C_linearis_contig2_4945_1) or (C_linearis_contig19_4574_1) or (C_linearis_contig14_2876_1) or (C_linearis_contig63_13652_1) | -
fatty-acid-CoA thioesterase (octadecanoate) | stearoyl-CoA + H2O => H+ + stearate + CoA | cytosol | - | (C_linearis_contig84_16133_1) or (C_linearis_contig9_16563_1) or (C_linearis_contig13_2352_1) | -

Subsystem: stearate biosynthesis I (animals and fungi)